Pathway: Monobactam biosynthesis - Thermogladius calderae
KEGG pathway thg00261
Organism: Thermogladius calderae (Prokaryotes > Archaea > Thermoproteota > Thermogladius)
Derived from the reference map by orthology, which does not show that the pathway is active here.
Class: Metabolism > Biosynthesis of other secondary metabolites

Reactions
* L-Aspartate => 4-Phospho-L-aspartate. ATP + L-Aspartate <=> ADP + 4-Phospho-L-aspartate (R00480, EC 2.7.2.4). Catalysed by aspartate kinase: TCELL_0781.

Other genes on the map
* TCELL_0780: aspartate-semialdehyde dehydrogenase [K00133; EC 1.2.1.11]
